Galactose metabolism in Virgibacillus phasianinus

Class: Carbohydrate metabolism. Proteins placed by automatic annotation (unreviewed entries).

Member: galactokinase (EC 2.7.1.6). Genes: galK (CFK37_08430, A0A220U8A6)
  alpha-D-galactose + ATP = alpha-D-galactose 1-phosphate + ADP + H(+) [RHEA:13553]
Member: UDP-glucose--hexose-1-phosphate uridylyltransferase (EC 2.7.7.12). Genes: galT (CFK37_08420, A0A220U2A9)
  alpha-D-galactose 1-phosphate + UDP-alpha-D-glucose = alpha-D-glucose 1-phosphate + UDP-alpha-D-galactose [RHEA:13989]
Member: UDP-glucose 4-epimerase (EC 5.1.3.2). Genes: galE (CFK37_08425, A0A220U2N4), galE (CFK37_16945, A0A220U5Y5)
  UDP-alpha-D-glucose = UDP-alpha-D-galactose [RHEA:22168]
